Organism: Rothia dentocariosa. Proteins placed by automatic annotation (unreviewed entries).

Sub-pathway: L-seryl-tRNA(Sec) from L-serine and tRNA(Sec)
Step 1 of 1: serine--tRNA ligase (EC 6.1.1.11). Genes: serS (CRM92_09635, A0A2A8D408)
  tRNA(Sec) + L-serine + ATP = L-seryl-tRNA(Sec) + AMP + diphosphate + H(+) [RHEA:42580]
  tRNA(Ser) + L-serine + ATP = L-seryl-tRNA(Ser) + AMP + diphosphate + H(+) [RHEA:12292]

Pathway: selenocysteinyl-tRNA(Sec) biosynthesis (aminoacyl-trna biosynthesis) in Rothia dentocariosa.
